Lipid metabolism > glycerolipid biosynthesis > triacylglycerol > acyl-CoA:diacylglycerol acyltransferase activities > acyl-CoA:diacylglycerol acyltransferase (DGAT2)
Helianthus annuus, MapMan bin assignment (PLAZA 5.0)

Identifier: 5.2.3.1.2
Parent bin: Lipid metabolism > glycerolipid biosynthesis > triacylglycerol > acyl-CoA:diacylglycerol acyltransferase activities

Genes assigned to this bin (9):
- HanXRQChr14g0443821
- HanXRQChr14g0443801
- HanXRQChr10g0315001
- HanXRQChr14g0443761
- HanXRQChr14g0443811
- HanXRQChr02g0038881
- HanXRQChr15g0489731
- HanXRQChr14g0443841
- HanXRQChr14g0443791
